# Methane metabolism - Azospirillum baldaniorum Sp245
KEGG pathway abs00680
Organism: Azospirillum baldaniorum Sp245 (Prokaryotes > Bacteria > Alphaproteobacteria > Azospirillum)
Derived from the reference map by orthology, which does not show that the pathway is active here.
Class: Metabolism > Energy metabolism

Methane is metabolized principally by methanotrophs and methanogens in the global carbon cycle. Methanotrophs consume methane as the only source of carbon, while methanogens produce methane as a metabolic byproduct. Methylotrophs, which are microorganisms that can obtain energy for growth by oxidizing one-carbon compounds, such as methanol and methane, are situated between methanotrophs and methanogens. Methanogens can obtain energy for growth by converting a limited number of substrates to methane under anaerobic conditions. Three types of methanogenic pathways are known: CO2 to methane, methanol to methane, and acetate to methane. Methanogens use 2-mercaptoethanesulfonate (CoM; coenzyme M) as the terminal methyl carrier in methanogenesis and have four enzymes for CoM biosynthesis. Coenzyme B-Coenzyme M heterodisulfide reductase (Hdr), requiring for the final reaction steps of methanogenic pathway, is divided into two types: cytoplasmic HdrABC in most methanogens and membrane-bound HdrED in Methanosarcina species. In methanotrophs and methyltrophs methane is oxidized to form formaldehyde, which is at the diverging point for further oxidation to CO2 for energy source and assimilation for biosynthesis. There are three pathways that convert formaldehyde to C2 or C3 compounds: serine pathway, ribulose monophosphate pathway, and xylulose monophosphate pathway. The first two pathways are found in prokaryotes and the third is found in yeast. As a special case of methylotrophs, various amines can be used as carbon sources in trimethylamine metabolism.

[Serine biosynthesis, glycerate-3P => serine (module M00020, complete in this genome)]
1) 3-Phospho-D-glycerate => 3-Phosphonooxypyruvate. 3-Phospho-D-glycerate + NAD+ <=> 3-Phosphonooxypyruvate + NADH + H+ (R01513, EC 1.1.1.95). Catalysed by D-3-phosphoglycerate dehydrogenase / 2-oxoglutarate reductase: serA (AZOBR_150137).
2) 3-Phosphonooxypyruvate => O-Phospho-L-serine. O-Phospho-L-serine + 2-Oxoglutarate <=> 3-Phosphonooxypyruvate + L-Glutamate (R04173, EC 2.6.1.52). Catalysed by phosphoserine aminotransferase: serC (AZOBR_150084).
3) O-Phospho-L-serine => L-Serine. O-Phospho-L-serine + H2O <=> L-Serine + Orthophosphate (R00582, EC 3.1.3.3). Catalysed by phosphoserine phosphatase: serB (AZOBR_100106).

[Methanofuran biosynthesis (module M00935, partly present)]
1) D-Glyceraldehyde 3-phosphate => (5-Formylfuran-3-yl)methyl phosphate. (5-Formylfuran-3-yl)methyl phosphate + Orthophosphate + 2 H2O <=> 2 D-Glyceraldehyde 3-phosphate (R10935, EC 4.2.3.153). Catalysed by (5-formylfuran-3-yl)methyl phosphate synthase: AZOBR_p270097.
2) (5-Formylfuran-3-yl)methyl phosphate => [5-(Aminomethyl)furan-3-yl]methyl phosphate. Reaction R11038. No gene is listed for this step.
3) [5-(Aminomethyl)furan-3-yl]methyl phosphate => [5-(Aminomethyl)furan-3-yl]methyl diphosphate. [5-(Aminomethyl)furan-3-yl]methyl phosphate + ATP <=> [5-(Aminomethyl)furan-3-yl]methyl diphosphate + ADP (R11039, EC 2.7.4.31). Catalysed by 5-(aminomethyl)-3-furanmethanol phosphate kinase: AZOBR_p270100.
4) New starting compound: L-Tyrosine => Tyramine. Reaction R00736. No gene is listed for this step.
5) Tyramine => gamma-Glutamyltyramine. ATP + Tyramine + L-Glutamate <=> ADP + Orthophosphate + gamma-Glutamyltyramine (R10902, EC 6.3.4.24). Catalysed by tyramine---L-glutamate ligase: AZOBR_p270078.
6) [5-(Aminomethyl)furan-3-yl]methyl diphosphate + gamma-Glutamyltyramine => (4-{4-[2-(gamma-L-Glutamylamino)ethyl]phenoxymethyl}furan-2-yl)methanamine. [5-(Aminomethyl)furan-3-yl]methyl diphosphate + gamma-Glutamyltyramine <=> (4-{4-[2-(gamma-L-Glutamylamino)ethyl]phenoxymethyl}furan-2-yl)methanamine + Diphosphate (R11040, EC 2.5.1.131). Catalysed by (4-(4-[2-(gamma-L-glutamylamino)ethyl]phenoxymethyl)furan-2-yl)methanamine synthase: AZOBR_p270077.

[Formaldehyde assimilation, ribulose monophosphate pathway (module M00345, partly present)]
1) D-Ribulose 5-phosphate + Formaldehyde => D-arabino-Hex-3-ulose 6-phosphate. Reaction R05338. No gene is listed for this step.
2) D-arabino-Hex-3-ulose 6-phosphate => D-Fructose 6-phosphate. Reaction R05339. No gene is listed for this step.
3) D-Fructose 6-phosphate => D-Fructose 1,6-bisphosphate. ATP + D-Fructose 6-phosphate <=> ADP + D-Fructose 1,6-bisphosphate (R00756, EC 2.7.1.11). Catalysed by ATP-dependent phosphofructokinase / diphosphate-dependent phosphofructokinase: AZOBR_100017.
4) D-Fructose 1,6-bisphosphate <=> D-Glyceraldehyde 3-phosphate. D-Fructose 1,6-bisphosphate <=> Glycerone phosphate + D-Glyceraldehyde 3-phosphate (R01068, EC 4.1.2.13). Catalysed by fructose-bisphosphate aldolase, class II: fba (AZOBR_p440083); fructose-bisphosphate aldolase, class I: fbaB (AZOBR_150016).

[Further reactions]
  Glycine => L-Serine. 5,10-Methylenetetrahydrofolate + Glycine + H2O <=> Tetrahydrofolate + L-Serine (R00945, EC 2.1.2.1). Catalysed by glycine hydroxymethyltransferase: glyA (AZOBR_140239).
  D-Glycerate => 2-Phospho-D-glycerate. D-Glycerate + ATP <=> 2-Phospho-D-glycerate + ADP (R08572, EC 2.7.1.165). Catalysed by glycerate 2-kinase: hydroxypyruvate reductase (AZOBR_110005).
  2-Phospho-D-glycerate <=> Phosphoenolpyruvate. 2-Phospho-D-glycerate <=> Phosphoenolpyruvate + H2O (R00658, EC 4.2.1.11). Catalysed by enolase 1/2/3: eno (AZOBR_100325), eno (AZOBR_p420024).
  Oxaloacetate => (S)-Malate. (S)-Malate + NAD+ <=> Oxaloacetate + NADH + H+ (R00342, EC 1.1.1.37). Catalysed by malate dehydrogenase: mdh (AZOBR_200162).
  CO2 => Formylmethanofuran. Formylmethanofuran + 2 Oxidized ferredoxin + H2O <=> Methanofuran + 2 Reduced ferredoxin + CO2 + 2 H+ (R03015, EC 1.2.7.12). Catalysed by formylmethanofuran dehydrogenase subunit A: fwdA (AZOBR_p270088); formylmethanofuran dehydrogenase subunit B: AZOBR_p270087; formylmethanofuran dehydrogenase subunit C: AZOBR_p270090.
  Formylmethanofuran => 5-Formyl-5,6,7,8-tetrahydromethanopterin. Formylmethanofuran + 5,6,7,8-Tetrahydromethanopterin <=> Methanofuran + 5-Formyl-5,6,7,8-tetrahydromethanopterin (R03390, EC 2.3.1.101). Catalysed by formylmethanofuran--tetrahydromethanopterin N-formyltransferase: ffsA (AZOBR_p270089).
  5-Formyl-5,6,7,8-tetrahydromethanopterin <=> 5,10-Methenyltetrahydromethanopterin. 5,10-Methenyltetrahydromethanopterin + H2O <=> 5-Formyl-5,6,7,8-tetrahydromethanopterin + H+ (R03464, EC 3.5.4.27). Catalysed by methenyltetrahydromethanopterin cyclohydrolase: mch (AZOBR_p270082).
  Acetate <=> Acetyl phosphate. ATP + Acetate <=> ADP + Acetyl phosphate (R00315, EC 2.7.2.1). Catalysed by acetate kinase: ackA2 (AZOBR_180141), ackA1 (AZOBR_40437), AZOBR_p420026.
  Acetyl phosphate <=> Acetyl-CoA. Acetyl-CoA + Orthophosphate <=> CoA + Acetyl phosphate (R00230, EC 2.3.1.8). Catalysed by phosphate acetyltransferase: pta2 (AZOBR_180142), pta1 (AZOBR_40436), pta1 (AZOBR_p420025), pta2 (AZOBR_p480041).
  Acetate <=> Acetyl-CoA. ATP + Acetate + CoA <=> AMP + Diphosphate + Acetyl-CoA (R00235, EC 6.2.1.1). Catalysed by acetyl-CoA synthetase: acsA (AZOBR_10049), AZOBR_160074, AZOBR_p1130006, AZOBR_p210023.
  (2R)-3-Sulfolactate => 3-Sulfopyruvate. (2R)-3-Sulfolactate + NAD+ <=> 3-Sulfopyruvate + NADH + H+ (R07136, EC 1.1.1.37). Catalysed by malate dehydrogenase: mdh.
  D-Fructose 1,6-bisphosphate => D-Fructose 6-phosphate. D-Fructose 1,6-bisphosphate + H2O <=> D-Fructose 6-phosphate + Orthophosphate (R00762, EC 3.1.3.11). Catalysed by fructose-1,6-bisphosphatase II / sedoheptulose-1,7-bisphosphatase: glpX (AZOBR_100390).
  Methanol => Formaldehyde. Methanol + 2 Ferricytochrome cL <=> Formaldehyde + 2 Ferrocytochrome cL + 2 H+ (R01146, EC 1.1.2.10). Catalysed by lanthanide-dependent methanol dehydrogenase: mxaF (AZOBR_50044), moxF (AZOBR_p270106).
  L-Serine => 5,10-Methylenetetrahydromethanopterin. L-Serine + 5,6,7,8-Tetrahydromethanopterin <=> 5,10-Methylenetetrahydromethanopterin + Glycine + H2O (R09099, EC 2.1.2.1). Catalysed by glycine hydroxymethyltransferase: glyA.
  5,10-Methylenetetrahydromethanopterin => 5,10-Methenyltetrahydromethanopterin. 5,10-Methylenetetrahydromethanopterin + NADP+ <=> 5,10-Methenyltetrahydromethanopterin + NADPH (R08059, EC 1.5.1.-). Catalysed by methylene-tetrahydromethanopterin dehydrogenase: mtdB (AZOBR_p270085).
  2-Phospho-D-glycerate <=> 3-Phospho-D-glycerate (R01518, EC 5.4.2.11, 5.4.2.12). Catalysed by 2,3-bisphosphoglycerate-dependent phosphoglycerate mutase: gpmA (AZOBR_p1120003); 2,3-bisphosphoglycerate-independent phosphoglycerate mutase: gpmI (AZOBR_40314); 2,3-bisphosphoglycerate-dependent phosphoglycerate mutase: AZOBR_p430039.
  Formate => CO2. Formate + NAD+ <=> H+ + CO2 + NADH (R00519, EC 1.17.1.9). Catalysed by formate dehydrogenase major subunit: fdhA (AZOBR_70054), fdoG (AZOBR_p1100044), fdsA (AZOBR_p110139), fdhA (AZOBR_p1110010); formate dehydrogenase iron-sulfur subunit: fdhB (AZOBR_70055), fdoH (AZOBR_p1100043), fdsB (AZOBR_p110138), fdhB (AZOBR_p1110011); formate dehydrogenase subunit delta: fdsD (AZOBR_p110141); formate dehydrogenase subunit gamma: fdnI (AZOBR_70057), fdoI (AZOBR_p1100042), fdsG (AZOBR_p110137), fdnI (AZOBR_p1110012); formate dehydrogenase beta subunit: fdhB (AZOBR_p470033).
  Formylmethanofuran => Formate. Formylmethanofuran + H2O <=> Formate + Methanofuran (R08060, EC 1.2.7.12). Catalysed by formylmethanofuran dehydrogenase subunit A: fwdA; formylmethanofuran dehydrogenase subunit B: AZOBR_p270087; formylmethanofuran dehydrogenase subunit C: AZOBR_p270090.
  S-(Hydroxymethyl)glutathione => S-Formylglutathione. S-(Hydroxymethyl)glutathione + NAD+ <=> S-Formylglutathione + NADH + H+ (R06983, EC 1.1.1.284). Catalysed by S-(hydroxymethyl)glutathione dehydrogenase / alcohol dehydrogenase: frmA (AZOBR_p130213).
  S-Formylglutathione => Formate. S-Formylglutathione + H2O <=> Formate + Glutathione (R00527, EC 3.1.2.12). Catalysed by S-formylglutathione hydrolase: fghA (AZOBR_p130212).
  5,6,7,8-Tetrahydromethanopterin + Formaldehyde => 5,10-Methylenetetrahydromethanopterin. 5,6,7,8-Tetrahydromethanopterin + Formaldehyde <=> 5,10-Methylenetetrahydromethanopterin + H2O (R08058, EC 4.2.1.147). Catalysed by 5,6,7,8-tetrahydromethanopterin hydro-lyase: fae (AZOBR_p270080).

[Other genes on the map]
  torC (AZOBR_20020): cytochrome c-type protein torC [K03532]

[Compounds on the reference map, across all species]
CO2; Pyruvate; Acetyl-CoA; Acetate; Oxaloacetate; Glycine; Glyoxylate; Formate; L-Serine; Formaldehyde; Phosphoenolpyruvate; L-Tyrosine; D-Fructose 6-phosphate; Tetrahydrofolate; Glycerone phosphate; D-Glyceraldehyde 3-phosphate; Methanol; 5,10-Methylenetetrahydrofolate; (S)-Malate; Hydroxypyruvate; Glycerone; 3-Phospho-D-glycerate; D-Ribulose 5-phosphate; Methylamine; Acetyl phosphate; D-Xylulose 5-phosphate; CO; D-Glycerate; 2-Oxoadipate; D-Fructose 1,6-bisphosphate; Tyramine; Dimethylamine; Trimethylamine; Sulfoacetaldehyde; 2-Phospho-D-glycerate; Methanofuran; Coenzyme F420; Formylmethanofuran; O-Phospho-L-serine; S-Formylglutathione; N-Methyl-L-glutamate; Reduced coenzyme F420; Trimethylamine N-oxide; 5,6,7,8-Tetrahydromethanopterin; 5-Formyl-5,6,7,8-tetrahydromethanopterin; Methane; 3-Phosphonooxypyruvate; Coenzyme M; 2-(Methylthio)ethanesulfonate; 5,10-Methenyltetrahydromethanopterin; L-Malyl-CoA; 5,10-Methylenetetrahydromethanopterin; 5-Methyl-5,6,7,8-tetrahydromethanopterin; Coenzyme B; 5-Amino-6-(1-D-ribitylamino)uracil; Coenzyme M 7-mercaptoheptanoylthreonine-phosphate heterodisulfide; 3-Sulfopyruvate; D-arabino-Hex-3-ulose 6-phosphate; (2R)-O-Phospho-3-sulfolactate; (2R)-3-Sulfolactate; S-(Hydroxymethyl)glutathione; (R)-(Homo)2-citrate; 2-Oxopimelate; 2-Oxosuberate; 7-Oxoheptanoic acid; 7-Mercaptoheptanoic acid; 7-Mercaptoheptanoylthreonine; (-)-threo-Iso(homo)2-citrate; (R)-(Homo)3-citrate; (-)-threo-Iso(homo)3-citrate; 5-Methyl-H4SPT; Tetrahydrosarcinapterin; Coenzyme F420-3; Coenzyme F420-1; Coenzyme F420-0; 7,8-Didemethyl-8-hydroxy-5-deazariboflavin; (2S)-Lactyl-2-diphospho-5'-guanosine; (2S)-2-Phospholactate; cis-(Homo)2-aconitate; cis-(Homo)3-aconitate; gamma-Glutamyltyramine; (5-Formylfuran-3-yl)methyl phosphate; [5-(Aminomethyl)furan-3-yl]methyl phosphate; [5-(Aminomethyl)furan-3-yl]methyl diphosphate; (4-{4-[2-(gamma-L-Glutamylamino)ethyl]phenoxymethyl}furan-2-yl)methanamine; 5-Amino-5-(4-hydroxybenzyl)-6-(D-ribitylimino)-5,6-dihydrouracil; Dehydro coenzyme F420-0; Enolpyruvoyl-2-diphospho-5'-guanosine

[Modules complete in this genome]
  Serine biosynthesis, glycerate-3P => serine (M00020)

[Related pathways]
  Glycolysis / Gluconeogenesis; Pentose phosphate pathway; Glycine, serine and threonine metabolism; Lysine biosynthesis; Glyoxylate and dicarboxylate metabolism; Other carbon fixation pathways; Riboflavin metabolism; Folate biosynthesis; Nitrogen metabolism; Sulfur metabolism
